Organism: Alkalimonas amylolytica. Proteins placed by automatic annotation (unreviewed entries).

Sub-pathway: GMP from XMP (L-Gln route)
Step 1 of 1: GMP synthase (glutamine-hydrolyzing) (EC 6.3.5.2). Genes: guaA (SAMN04488051_10188, A0A1H3X5L3)
  XMP + L-glutamine + ATP + H2O = GMP + L-glutamate + AMP + diphosphate + 2 H(+) [RHEA:11680]

Pathway: GMP biosynthesis (purine metabolism) in Alkalimonas amylolytica.
